Sulfur metabolism - Thiomicrorhabdus lithotrophica
KEGG pathway tlh00920
Organism: Thiomicrorhabdus lithotrophica (Prokaryotes > Bacteria > other Gammaproteobacteria > Thiomicrorhabdus)
The steps and any description are KEGG's general ones. This genome's genes are matched to them by orthology.
Class: Metabolism > Energy metabolism

Sulfur is an essential element for life and the metabolism of organic sulfur compounds plays an important role in the global sulfur cycle. Sulfur occurs in various oxidation states ranging from +6 in sulfate to -2 in sulfide (H2S). Sulfate reduction can occur in both an energy consuming assimilatory pathway and an energy producing dissimilatory pathway. The assimilatory pathway, which is found in a wide range of organisms, produces reduced sulfur compounds for the biosynthesis of S-containing amino acids and does not lead to direct excretion of sulfide. In the dissimilatory pathway, which is restricted to obligatory anaerobic bacterial and archaeal lineages, sulfate (or sulfur) is the terminal electron acceptor of the respiratory chain producing large quantities of inorganic sulfide. Both pathways start from the activation of sulfate by reaction with ATP to form adenylyl sulfate (APS). In the assimilatory pathway APS is converted to 3'-phosphoadenylyl sulfate (PAPS) and then reduced to sulfite, and sulfite is further reduced to sulfide by the assimilatory sulfite reductase. In the dissimilatory pathway APS is directly reduced to sulfite, and sulfite is further reduced to sulfide by the dissimilatory sulfite reductase. The capacity for oxidation of sulfur is quite widespread among bacteria and archaea, comprising phototrophs and chemolithoautotrophs. The SOX (sulfur-oxidation) system is a well-known sulfur oxidation pathway and is found in both photosynthetic and non-photosynthetic sulfur-oxidizing bacteria. Green sulfur bacteria and purple sulfur bacteria carry out anoxygenic photosynthesis with reduced sulfur compounds such as sulfide and elemental sulfur, as well as thiosulfate (in some species with the SOX system), as the electron donor for photoautotrophic growth. In some chemolithoautotrophic sulfur oxidizers (such as Thiobacillus denitrificans), it has been suggested that dissimilatory sulfur reduction enzymes operate in the reverse direction, forming a sulfur oxidation pathway from sulfite to APS and then to sulfate.

Reactions
- Sulfite <=> Hydrogen sulfide. Hydrogen sulfide + 3 NADP+ + 3 H2O <=> Sulfite + 3 NADPH + 3 H+ (R00858, EC 1.8.1.2). Catalysed by sulfite reductase (NADPH) flavoprotein alpha-component: NR989_10180.
- L-Serine => O-Acetyl-L-serine. L-Serine + Acetyl-CoA <=> O-Acetyl-L-serine + CoA (R00586, EC 2.3.1.30). Catalysed by serine O-acetyltransferase: cysE (NR989_08225).
- Thiosulfate => Sulfate. Thiosulfate + 5 H2O + 8 Ferricytochrome c <=> 2 Sulfate + 8 Ferrocytochrome c + 10 H+ (R10151). Catalysed by L-cysteine S-thiosulfotransferase: soxA (NR989_08290); L-cysteine S-thiosulfotransferase: soxX (NR989_08275); S-sulfosulfanyl-L-cysteine sulfohydrolase: NR989_07005; sulfane dehydrogenase subunit SoxC: soxC (NR989_00820); sulfur-oxidizing protein SoxY: soxY (NR989_05330), soxY (NR989_08280); sulfur-oxidizing protein SoxZ: soxZ (NR989_05325), soxZ (NR989_08285); S-disulfanyl-L-cysteine oxidoreductase SoxD: NR989_00825.
- Hydrogen sulfide => Sulfur. Hydrogen sulfide + 2 Ferricytochrome c <=> Sulfur + 2 Ferrocytochrome c + 2 H+ (R09499, EC 1.8.2.3). Catalysed by sulfide dehydrogenase [flavocytochrome c] flavoprotein chain: NR989_08085, NR989_09410, NR989_10265, NR989_10275; cytochrome subunit of sulfide dehydrogenase: NR989_08080, NR989_09405, NR989_10280.
- 3'-Phosphoadenylyl sulfate => Adenylyl sulfate. 3'-Phosphoadenylyl sulfate + H2O <=> Adenylyl sulfate + Orthophosphate (R00508, EC 3.1.3.7). Catalysed by 3'(2'), 5'-bisphosphate nucleotidase: NR989_09650.
- O-Succinyl-L-homoserine + Hydrogen sulfide => Succinate + L-Homocysteine. O-Succinyl-L-homoserine + Hydrogen sulfide <=> L-Homocysteine + Succinate (R01288, EC 2.5.1.-). Catalysed by O-succinylhomoserine sulfhydrylase: NR989_07755.
- Hydrogen sulfide => Polysulfide. n Hydrogen sulfide + n Quinone <=> Polysulfide + n Hydroquinone (R10152, EC 1.8.5.4). Catalysed by sulfide:quinone oxidoreductase: NR989_04650, NR989_05410.
- Thiosulfate => Sulfite. Thiosulfate + Cyanide ion <=> Sulfite + Thiocyanate (R01931, EC 2.8.1.1). Catalysed by thiosulfate/3-mercaptopyruvate sulfurtransferase: NR989_04790, NR989_08725; thiosulfate sulfurtransferase: NR989_06790.
- L-Homoserine => O-Succinyl-L-homoserine. Succinyl-CoA + L-Homoserine <=> CoA + O-Succinyl-L-homoserine (R01777, EC 2.3.1.46). Catalysed by homoserine O-acetyltransferase/O-succinyltransferase: NR989_09975.

Modules complete in this genome
- Sulfur oxidation, SOX system, thiosulfate => sulfate (M00595)
- Sulfide oxidation, sulfide => sulfur (M00985)
